# Biosynthesis of various antibiotics - Polymorphospora rubra
KEGG pathway pry00998
Organism: Polymorphospora rubra (Prokaryotes > Bacteria > Actinomycetota > Polymorphospora)
Genes are placed on KEGG's reference pathway by orthology. The organism may not use every step.
Class: Metabolism > Biosynthesis of other secondary metabolites

## Reactions
- Anthraniloyl-CoA => 2-Methylquinolin-4-ol. Anthraniloyl-CoA + 2 Malonyl-CoA <=> 2-Methylquinolin-4-ol + 3 CO2 + 3 CoA (R12049, EC 2.3.1.-). Catalysed by acyl carrier protein: acpP_1 (Prubr_06120), Prubr_44570, Prubr_44620, acpP_2 (Prubr_50540), Prubr_63380, Prubr_70220.
- O-Phospho-L-serine => N-[(2S)-2-Amino-2-carboxyethyl]-L-glutamate. O-Phospho-L-serine + L-Glutamate <=> N-[(2S)-2-Amino-2-carboxyethyl]-L-glutamate + Orthophosphate (R11705, EC 2.5.1.140). Catalysed by N-(2-amino-2-carboxyethyl)-L-glutamate synthase: Prubr_62200.
